One subsystem of EMBL GEMs Sharpea azabuensis DSM 18934, a genome-scale metabolic model of Sharpea azabuensis DSM 18934: 20 reactions and 23 genes.
The model file names no subsystems; reactions are grouped by the subsystem or pathway that their identifiers have in BiGG, VMH, KEGG or MetaCyc, so a group may be only a fragment of its pathway.

- L-Aspartate + GTP + IMP => N6-(1,2-Dicarboxyethyl)-AMP + GDP + 2 H+ + Phosphate in the cytosol. Adenylosuccinate synthase (EC 6.3.4.4), encoded by T529_RS0105405.
- N6-(1,2-Dicarboxyethyl)-AMP <=> AMP + Fumarate in the cytosol. Adenylsuccinate lyase (EC 4.3.2.2), encoded by purB.
- (S)-2-[5-Amino-1-(5-phospho-D-ribosyl)imidazole-4-carboxamido]succinate <=> 5-Amino-1-(5-Phospho-D-ribosyl)imidazole-4-carboxamide + Fumarate in the cytosol. Adenylosuccinate lyase (EC 4.3.2.2), encoded by purB.
- 10-Formyltetrahydrofolate + 5-Amino-1-(5-Phospho-D-ribosyl)imidazole-4-carboxamide <=> 5-Formamido-1-(5-phospho-D-ribosyl)imidazole-4-carboxamide + 5,6,7,8-Tetrahydrofolate in the cytosol. Phosphoribosylaminoimidazolecarboxamide formyltransferase (EC 2.1.2.3), encoded by T529_RS0103540 or T529_RS0104030.
- H2O + IMP <=> 5-Formamido-1-(5-phospho-D-ribosyl)imidazole-4-carboxamide in the cytosol. IMP cyclohydrolase (EC 3.5.4.10), encoded by T529_RS0103540 or T529_RS0104030.
- 10-Formyltetrahydrofolate + N1-(5-Phospho-D-ribosyl)glycinamide <=> N2-Formyl-N1-(5-phospho-D-ribosyl)glycinamide + H+ + 5,6,7,8-Tetrahydrofolate in the cytosol. Phosphoribosylglycinamide formyltransferase (EC 2.1.2.2), encoded by purN.
- ATP + N2-Formyl-N1-(5-phospho-D-ribosyl)glycinamide + L-Glutamine + H2O => ADP + 2-(Formamido)-N1-(5-phospho-D-ribosyl)acetamidine + L-Glutamate + H+ + Phosphate in the cytosol. Phosphoribosylformylglycinamidine synthase (EC 6.3.5.3), encoded by T529_RS0103550.
- ATP + 2-(Formamido)-N1-(5-phospho-D-ribosyl)acetamidine => ADP + 5-amino-1-(5-phospho-D-ribosyl)imidazole + 2 H+ + Phosphate in the cytosol. Phosphoribosylaminoimidazole synthase (EC 6.3.3.1), encoded by purM.
- L-Aspartate + Carbamoyl phosphate => N-Carbamoyl-L-aspartate + H+ + Phosphate in the cytosol. Aspartate carbamoyltransferase (EC 2.1.3.2), encoded by pyrB and T529_RS0108650.
- (S)-Dihydroorotate + H2O <=> N-Carbamoyl-L-aspartate + H+ in the cytosol. Dihydroorotase (EC 3.5.2.3), encoded by T529_RS0105735.
- ATP + L-Glutamine + H2O + UTP => ADP + CTP + L-Glutamate + 2 H+ + Phosphate in the cytosol. CTP synthase (glutamine) (EC 6.3.4.2), encoded by T529_RS0109130.
- (S)-Dihydroorotate + O2 => Hydrogen peroxide + Orotate in the cytosol. Dihydoorotic acid dehydrogenase  irreversible (EC 1.3.99.11), encoded by T529_RS0109870 and T529_RS0109875.
- Orotidine 5'-phosphate + Diphosphate <=> Orotate + 5-Phospho-alpha-D-ribose 1-diphosphate in the cytosol. Orotate phosphoribosyltransferase (EC 2.4.2.10), encoded by pyrE.
- L-Glutamine + H2O + 5-Phospho-alpha-D-ribose 1-diphosphate => L-Glutamate + Diphosphate + 5-Phospho-beta-D-ribosylamine in the cytosol. Glutamine phosphoribosyldiphosphate amidotransferase (EC 2.4.2.14), encoded by purF or T529_RS0110910.
- ATP + Glycine + 5-Phospho-beta-D-ribosylamine <=> ADP + N1-(5-Phospho-D-ribosyl)glycinamide + H+ + Phosphate in the cytosol. Phosphoribosylglycinamide synthase (EC 6.3.4.13), encoded by purD.
- H2O + IMP + NAD+ => H+ + NADH + Xanthosine 5'-phosphate in the cytosol. IMP dehydrogenase (EC 1.1.1.205), encoded by T529_RS0109410.
- ATP + L-Glutamine + H2O + Xanthosine 5'-phosphate => AMP + L-Glutamate + GMP + 2 H+ + Diphosphate in the cytosol. GMP synthase (EC 6.3.5.2), encoded by guaA or WP_033163701.1.
- DATP + GMP <=> DADP + GDP in the cytosol. Guanylate kinase  GMPdATP (EC 2.7.4.8), encoded by gmk.
- H+ + Orotidine 5'-phosphate => CO2 + UMP in the cytosol. Orotidine-5'-phosphate decarboxylase (EC 4.1.1.23), encoded by pyrF.
- 5-amino-1-(5-phospho-D-ribosyl)imidazole-4-carboxylate + L-Aspartate + ATP => (S)-2-[5-Amino-1-(5-phospho-D-ribosyl)imidazole-4-carboxamido]succinate + ADP + H+ + Phosphate in the cytosol. Phosphoribosylaminoimidazolesuccinocarboxamide synthase (EC 6.3.2.6), encoded by purC.

Genes: purB, T529_RS0105405, T529_RS0103540, T529_RS0104030, pyrB, T529_RS0108650, T529_RS0109130, T529_RS0109870, T529_RS0109875, T529_RS0105735, purN, gmk, purF, T529_RS0110910, guaA, WP_033163701.1, T529_RS0109410, pyrF, pyrE, purD, purM, purC, T529_RS0103550

Subsystem: Purine and Pyrimidine Biosynthesis